Protoporphyrin-IX biosynthesis in Fonsecaea erecta

Class: Porphyrin-containing compound metabolism. Proteins placed by automatic annotation (unreviewed entries).

Sub-pathway: 5-aminolevulinate from glycine
Step 1 of 1: 5-aminolevulinate synthase (EC 2.3.1.37). Genes: AYL99_03409 (A0A178ZN17)
  succinyl-CoA + glycine + H(+) = 5-aminolevulinate + CO2 + CoA [RHEA:12921]

Sub-pathway: coproporphyrinogen-III from 5-aminolevulinate
Step 1 of 4: porphobilinogen synthase (EC 4.2.1.24). Genes: AYL99_05384 (A0A178ZL38)
  2 5-aminolevulinate = porphobilinogen + 2 H2O + H(+) [RHEA:24064]
Step 4 of 4: uroporphyrinogen decarboxylase (EC 4.1.1.37). Genes: AYL99_11145 (A0A178Z4M6)
  uroporphyrinogen III + 4 H(+) = coproporphyrinogen III + 4 CO2 [RHEA:19865]
  uroporphyrinogen I + 4 H(+) = coproporphyrinogen I + 4 CO2 [RHEA:31239]

Sub-pathway: protoporphyrin-IX from protoporphyrinogen-IX
Step 1 of 1: protoporphyrinogen oxidase (EC 1.3.3.4). Genes: AYL99_10125 (A0A178Z9U5)
  protoporphyrinogen IX + 3 O2 = protoporphyrin IX + 3 H2O2 [RHEA:25576]

Not placed at a step:
Other members. Genes: AYL99_07614 (A0A178ZFG4), AYL99_06774 (A0A178ZJ90), AYL99_01908 (A0A178ZTC7)
